Organism: Desmospora activa DSM 45169. Proteins placed by automatic annotation (unreviewed entries).

Sub-pathway: 2-oxobutanoate from L-threonine
Step 1 of 1: threonine ammonia-lyase (EC 4.3.1.19). Genes: ilvA (C8J48_2588, A0A2T4ZDI3)
  L-threonine = 2-oxobutanoate + NH4(+) [RHEA:22108]

Sub-pathway: L-isoleucine from 2-oxobutanoate
Step 1 of 4: acetolactate synthase (EC 2.2.1.6). Genes: C8J48_0707 (A0A2T4Z8A4), C8J48_0708 (A0A2T4Z8C1)
  2 pyruvate + H(+) = (2S)-2-acetolactate + CO2 [RHEA:25249]
Step 2 of 4: ketol-acid reductoisomerase (NADP(+)) (EC 1.1.1.86); ketol-acid reductoisomerase [NAD(P)(+)] (EC 1.1.1.383). Genes: ilvC (C8J48_0709, A0A2T4Z8B6)
  (2R)-2,3-dihydroxy-3-methylbutanoate + NADP(+) = (2S)-2-acetolactate + NADPH + H(+) [RHEA:22068]
  (2R,3R)-2,3-dihydroxy-3-methylpentanoate + NADP(+) = (S)-2-ethyl-2-hydroxy-3-oxobutanoate + NADPH + H(+) [RHEA:13493]
Step 3 of 4: dihydroxy-acid dehydratase (EC 4.2.1.9). Genes: ilvD (C8J48_0706, A0A2T4Z8E4)
  (2R)-2,3-dihydroxy-3-methylbutanoate = 3-methyl-2-oxobutanoate + H2O [RHEA:24809]
  (2R,3R)-2,3-dihydroxy-3-methylpentanoate = (S)-3-methyl-2-oxopentanoate + H2O [RHEA:27694]
Step 4 of 4: branched-chain-amino-acid transaminase (EC 2.6.1.42). Genes: ilvE (C8J48_0880, A0A2T4Z8S6)
  L-isoleucine + 2-oxoglutarate = (S)-3-methyl-2-oxopentanoate + L-glutamate [RHEA:24801]
  L-leucine + 2-oxoglutarate = 4-methyl-2-oxopentanoate + L-glutamate [RHEA:18321]
  L-valine + 2-oxoglutarate = 3-methyl-2-oxobutanoate + L-glutamate [RHEA:24813]

Pathway: L-isoleucine biosynthesis (amino-acid biosynthesis) in Desmospora activa DSM 45169.
